Path2Models BMID000000142439: One carbon pool by folate
Organism: Pseudomonas poae RE*1-1-14
26 reactions and 16 genes.
The model assigns no subsystems; reactions are grouped by the KEGG pathway of their KEGG reaction, so a group may be only a fragment of its pathway. Arrows are two-way because the pipeline did not curate directions.

- (6R)-5,10-methylenetetrahydrofolate + dUMP ⇌ dTMP + dihydrofolate(2-) in the intracellular. 5,10-Methylenetetrahydrofolate:dUMP C-methyltransferase (EC 2.1.1.45), encoded by H045_RS19490 [H045_19470].
- H(+) + NADH(2-) + dihydrofolate(2-) ⇌ (6S)-5,6,7,8-tetrahydrofolate + NAD(+) in the intracellular. 5,6,7,8-tetrahydrofolate:NAD+ oxidoreductase (EC 1.5.1.3), encoded by folM [H045_16465] or H045_RS19435 [H045_19415].
- H(+) + NADH(2-) + folate ⇌ dihydrofolate(2-) + NAD(+) in the intracellular. dihydrofolate:NAD+ oxidoreductase (EC 1.5.1.3), encoded by H045_RS19435 [H045_19415].
- H(+) + dihydrofolate(2-) + NADPH ⇌ NADP(+) + (6S)-5,6,7,8-tetrahydrofolate in the intracellular. 5,6,7,8-tetrahydrofolate:NADP+ oxidoreductase (EC 1.5.1.3), encoded by folM [H045_16465] or H045_RS19435 [H045_19415].
- H(+) + NADPH + folate ⇌ dihydrofolate(2-) + NADP(+) in the intracellular. dihydrofolate:NADP+ oxidoreductase (EC 1.5.1.3), encoded by H045_RS19435 [H045_19415].
- H(+) + (6R)-5,10-methylenetetrahydrofolate + NADPH ⇌ 5-methyltetrahydrofolate(2-) + NADP(+) in the intracellular. 5-methyltetrahydrofolate:NADP+ oxidoreductase (EC 1.5.1.20, 1.7.99.5), encoded by metF [H045_19035].
- L-methionine zwitterion + (6S)-5,6,7,8-tetrahydrofolate ⇌ homocysteine zwitterion + 5-methyltetrahydrofolate(2-) in the intracellular. 5-Methyltetrahydrofolate:L-homocysteine S-methyltransferase (EC 2.1.1.13, 2.1.1.14), encoded by metH [H045_06975] or H045_RS10515 [H045_10615].
- H(+) + NADH(2-) + (6R)-5,10-methylenetetrahydrofolate ⇌ 5-methyltetrahydrofolate(2-) + NAD(+) in the intracellular. 5-methyltetrahydrofolate:NAD+ oxidoreductase (EC 1.5.1.20), encoded by metF [H045_19035].
- 2 H(+) + 2 reduced ferredoxin + (6R)-5,10-methylenetetrahydrofolate ⇌ 2 oxidized ferredoxin + 5-methyltetrahydrofolate(2-) in the intracellular. 5-methyltetrahydrofolate:ferredoxin oxidoreductase (EC 1.5.7.1), encoded by metF [H045_19035].
- 2 H(+) + 2 NADH(2-) + folate ⇌ (6S)-5,6,7,8-tetrahydrofolate + 2 NAD(+) in the intracellular. 5,6,7,8-tetrahydrofolate:NAD+ oxidoreductase (EC 1.5.1.3), encoded by H045_RS19435 [H045_19415].
- (6R)-5,10-methylenetetrahydrofolate + NAD(+) ⇌ NADH(2-) + (6R)-5,10-methenyltetrahydrofolate in the intracellular. 5,10-methylenetetrahydrofolate:NAD+ oxidoreductase (EC 1.5.1.15, 1.5.1.5), encoded by folD [H045_11765].
- H2O + N(1)-(5-phospho-D-ribosyl)glycinamide(1-) + (6R)-5,10-methenyltetrahydrofolate ⇌ 2 H(+) + N(2)-formyl-N(1)-(5-phospho-D-ribosyl)glycinamide(2-) + (6S)-5,6,7,8-tetrahydrofolate in the intracellular. R04326 (EC 2.1.2.2), encoded by purN [H045_13415] or purT [H045_15915].
- H(+) + N(2)-formyl-N(1)-(5-phospho-D-ribosyl)glycinamide(2-) + (6S)-5,6,7,8-tetrahydrofolate ⇌ 10-formyltetrahydrofolate(2-) + N(1)-(5-phospho-D-ribosyl)glycinamide(1-) in the intracellular. 10-Formyltetrahydrofolate:5'-phosphoribosylglycinamide formyltransferase (EC 2.1.2.2), encoded by purN [H045_13415] or purT [H045_15915] or purH [H045_23845].
- 10-formyltetrahydrofolate(2-) + 5-amino-1-(5-phospho-D-ribosyl)imidazole-4-carboxamide(2-) ⇌ 5-formamido-1-(5-phospho-D-ribosyl)imidazole-4-carboxamide(2-) + (6S)-5,6,7,8-tetrahydrofolate in the intracellular. 10-Formyltetrahydrofolate:5'-phosphoribosyl-5-amino-4-imidazolecarboxamide formyltransferase (EC 2.1.2.3), encoded by purH [H045_23845] or purN [H045_13415] or purT [H045_15915].
- (6R)-5,10-methylenetetrahydrofolate + H2O + glycine ⇌ L-serine + (6S)-5,6,7,8-tetrahydrofolate in the intracellular. 5,10-Methylenetetrahydrofolate:glycine hydroxymethyltransferase (EC 2.1.2.1), encoded by glyA [H045_17115] or glyA [H045_18615] or gcvT [H045_15380] or gcvT [H045_19745].
- NH4(+) + dihydrolipoylprotein + (6R)-5,10-methylenetetrahydrofolate ⇌ (6S)-5,6,7,8-tetrahydrofolate + S(8)-aminomethyldihydrolipoylprotein in the intracellular. S-aminomethyldihydrolipoylprotein:(6S)-tetrahydrofolate aminomethyltransferase (ammonia-forming) (EC 2.1.2.10), encoded by gcvT [H045_15380] or gcvT [H045_19745] or glyA [H045_17115] or glyA [H045_18615].
- H2O + 10-formyltetrahydrofolate(2-) ⇌ H(+) + formate + (6S)-5,6,7,8-tetrahydrofolate in the intracellular. 10-Formyltetrahydrofolate amidohydrolase (EC 3.5.1.10), encoded by purU [H045_15565] or purU [H045_18590].
- ATP + formate + (6S)-5,6,7,8-tetrahydrofolate ⇌ 10-formyltetrahydrofolate(2-) + ADP + phosphate in the intracellular. Formate:tetrahydrofolate ligase (ADP-forming) (EC 3.5.4.9, 6.3.4.3), encoded by purN [H045_13415] or purT [H045_15915] or purH [H045_23845].
- H2O + (6R)-5,10-methenyltetrahydrofolate ⇌ H(+) + 10-formyltetrahydrofolate(2-) in the intracellular. 5,10-Methenyltetrahydrofolate 5-hydrolase (decyclizing) (EC 3.5.4.9, 6.3.4.3), encoded by folD [H045_11765].
- (6S)-5,6,7,8-tetrahydrofolate + N-formylmethionyl-tRNA(fMet) ⇌ 10-formyltetrahydrofolate(2-) + Met-tRNA(Met) in the intracellular. 10-Formyltetrahydrofolate:L-methionyl-tRNA N-formyltransferase (EC 2.1.2.9), encoded by fmt [H045_21200].
- 2 H(+) + 2 NADPH + folate ⇌ 2 NADP(+) + (6S)-5,6,7,8-tetrahydrofolate in the intracellular. 5,6,7,8-tetrahydrofolate:NADP+ oxidoreductase (EC 1.5.1.3), encoded by H045_RS19435 [H045_19415].
- (6R)-5,10-methylenetetrahydrofolate + NADP(+) ⇌ (6R)-5,10-methenyltetrahydrofolate + NADPH in the intracellular. 5,10-methylenetetrahydrofolate:NADP+ oxidoreductase (EC 1.5.1.5), encoded by folD [H045_11765].
- H(+) + ATP + 5-Formyltetrahydrofolate ⇌ H(+) + (6R)-5,10-methenyltetrahydrofolate + ADP + phosphate in the intracellular. 5-Formyltetrahydrofolate cyclo-ligase (ADP-forming) (EC 6.3.3.2), encoded by H045_RS19805 [H045_19790].
- H2O + (6R)-5,10-methenyltetrahydrofolate ⇌ H(+) + 5-Formyltetrahydrofolate in the intracellular. S-Aminomethyldihydrolipoylprotein:(6S)-tetrahydrofolate aminomethyltransferase (ammonia-forming) (EC 2.1.2.10), encoded by gcvT [H045_15380] or gcvT [H045_19745].
- L-glutamate + 5-formimidoyltetrahydrofolate(2-) ⇌ N-formimidoyl-L-glutamate(1-) + (6S)-5,6,7,8-tetrahydrofolate in the intracellular. 5-Formiminotetrahydrofolate:L-glutamate N-formiminotransferase (EC 2.1.2.5, 4.3.1.4), encoded by hutG [H045_22700].
- D-alanine zwitterion + (6R)-5,10-methylenetetrahydrofolate + H2O ⇌ 2-methylserine zwitterion + (6S)-5,6,7,8-tetrahydrofolate in the intracellular. 5,10-Methylenetetrahydrofolate:D-alanine 2-hydroxymethyltransferase (EC 2.1.2.7), encoded by gcvT [H045_15380] or glyA [H045_17115] or glyA [H045_18615] or gcvT [H045_19745].

Genes: purN, purT, purH, H045_RS19490, glyA, gcvT, metH, H045_RS10515, purU, folM, H045_RS19435, metF, folD, H045_RS19805, fmt, hutG